Organism: Paracoccus litorisediminis. Proteins placed by automatic annotation (unreviewed entries).

Sub-pathway: D-ribose 5-phosphate from beta-D-ribopyranose
Step 2 of 2: ribokinase (EC 2.7.1.15). Genes: rbsK (GL300_04950, A0A844HFL6)
  D-ribose + ATP = D-ribose 5-phosphate + ADP + H(+) [RHEA:13697]

Pathway: D-ribose degradation (carbohydrate metabolism) in Paracoccus litorisediminis.
